Galactose metabolism in Brumicola nitratireducens FR1064

Class: Carbohydrate metabolism. Proteins placed by automatic annotation (unreviewed entries).

Member: UDP-glucose 4-epimerase (EC 5.1.3.2). Genes: galE (GNIT_3095, G4QIN5)
  UDP-alpha-D-glucose = UDP-alpha-D-galactose [RHEA:22168]
